A KEGG organism pathway
Organism: Fructilactobacillus myrtifloralis (Prokaryotes > Bacteria > Bacilli > Fructilactobacillus)
Derived from the reference map by orthology, which does not show that the pathway is active here.
Only part of this genome's gene assignments is listed here.

[Reaction sequence 1 (genes listed for only part of it)]
Step 1: L-Glutamine => Carbamoyl phosphate. Reaction R00575.
Step 2: Carbamoyl phosphate => N-Carbamoyl-L-aspartate. Reaction R01397.
Step 3: N-Carbamoyl-L-aspartate <=> (S)-Dihydroorotate. Reaction R01993.
Step 4: (S)-Dihydroorotate <=> Orotate. (S)-Dihydroorotate + Fumarate <=> Orotate + Succinate (R01867, EC 1.3.98.1). Catalysed by dihydroorotate dehydrogenase (fumarate): M3M35_00035.
Step 5: Orotate + 5-Phospho-alpha-D-ribose 1-diphosphate <=> Orotidine 5'-phosphate. Orotidine 5'-phosphate + Diphosphate <=> Orotate + 5-Phospho-alpha-D-ribose 1-diphosphate (R01870, EC 2.4.2.10). Catalysed by orotate phosphoribosyltransferase: pyrE (M3M35_05500).
Step 6: Orotidine 5'-phosphate => UMP. Orotidine 5'-phosphate <=> UMP + CO2 (R00965, EC 4.1.1.23). Catalysed by orotidine-5'-phosphate decarboxylase: pyrF (M3M35_05495).

[Further reactions]
  UDP => dUDP. dUDP + Thioredoxin disulfide + H2O <=> Thioredoxin + UDP (R02018, EC 1.17.4.1). Catalysed by ribonucleoside-diphosphate reductase alpha chain: nrdE (M3M35_06435); ribonucleoside-diphosphate reductase beta chain: nrdF (M3M35_06430).
  dTMP => dTDP. ATP + dTMP <=> ADP + dTDP (R02094, EC 2.7.4.9). Catalysed by dTMP kinase: tmk (M3M35_06485).
  UMP <=> UDP. ATP + UMP <=> ADP + UDP (R00158, EC 2.7.4.22). Catalysed by uridylate kinase: pyrH (M3M35_01865).
  Uracil => UMP. UMP + Diphosphate <=> Uracil + 5-Phospho-alpha-D-ribose 1-diphosphate (R00966, EC 2.4.2.9). Catalysed by uracil phosphoribosyltransferase: upp (M3M35_00225); pyrimidine operon attenuation protein / uracil phosphoribosyltransferase: pyrR (M3M35_01325).
  Uridine => UMP. ATP + Uridine <=> ADP + UMP (R00964, EC 2.7.1.48). Catalysed by uridine kinase: udk (M3M35_00960).
  Uridine => UMP. UTP + Uridine <=> UDP + UMP (R00967). Catalysed by uridine kinase: udk.
  Uridine => UMP. GTP + Uridine <=> GDP + UMP (R00968, EC 2.7.1.48). Catalysed by uridine kinase: udk.
  Uridine => UMP. ITP + Uridine <=> IDP + UMP (R00970). Catalysed by uridine kinase: udk.
  Uridine => UMP. dGTP + Uridine <=> dGDP + UMP (R01880). Catalysed by uridine kinase: udk.
  Uridine => UMP. dTTP + Uridine <=> dTDP + UMP (R02097). Catalysed by uridine kinase: udk.
  Uridine => UMP. dCTP + Uridine <=> dCDP + UMP (R02327). Catalysed by uridine kinase: udk.
  Uridine => UMP. dUTP + Uridine <=> dUDP + UMP (R02332). Catalysed by uridine kinase: udk.
  dUMP => dUDP. ATP + dUMP <=> ADP + dUDP (R02098, EC 2.7.4.9). Catalysed by dTMP kinase: tmk.
  Deoxyuridine => dUMP. ATP + Deoxyuridine <=> ADP + dUMP (R02099, EC 2.7.1.21). Catalysed by thymidine kinase: M3M35_00200.
  Thymidine => dTMP. ATP + Thymidine <=> ADP + dTMP (R01567, EC 2.7.1.21). Catalysed by thymidine kinase: M3M35_00200.
  Cytidine => CMP. ATP + Cytidine <=> ADP + CMP (R00513, EC 2.7.1.48). Catalysed by uridine kinase: udk.
  Cytidine => CMP. UTP + Cytidine <=> UDP + CMP (R00516). Catalysed by uridine kinase: udk.
  CMP <=> CDP. ATP + CMP <=> ADP + CDP (R00512, EC 2.7.4.25). Catalysed by CMP/dCMP kinase: cmk (M3M35_01535).
  CDP => dCDP. dCDP + Thioredoxin disulfide + H2O <=> Thioredoxin + CDP (R02024, EC 1.17.4.1). Catalysed by ribonucleoside-diphosphate reductase alpha chain: nrdE; ribonucleoside-diphosphate reductase beta chain: nrdF.
  dCMP => dUMP. dCMP + H2O <=> dUMP + Ammonia (R01663, EC 3.5.4.12). Catalysed by dCMP deaminase: M3M35_02165.
  dCMP <=> dCDP. ATP + dCMP <=> ADP + dCDP (R01665, EC 2.7.4.25). Catalysed by CMP/dCMP kinase: cmk.
  Cytidine => CMP. GTP + Cytidine <=> GDP + CMP (R00517, EC 2.7.1.48). Catalysed by uridine kinase: udk.
  Cytidine => CMP. dATP + Cytidine <=> dADP + CMP (R01548). Catalysed by uridine kinase: udk.
  Cytidine => CMP. dGTP + Cytidine <=> dGDP + CMP (R02091). Catalysed by uridine kinase: udk.
  Cytidine => CMP. dCTP + Cytidine <=> dCDP + CMP (R02371). Catalysed by uridine kinase: udk.
  Cytidine => CMP. dUTP + Cytidine <=> dUDP + CMP (R02372). Catalysed by uridine kinase: udk.

Name of this pathway: Pyrimidine metabolism - Fructilactobacillus myrtifloralis
KEGG pathway fmt00240
Class: Metabolism > Nucleotide metabolism
